Pathway: Starch and sucrose metabolism - Shewanella loihica
KEGG pathway slo00500
Organism: Shewanella loihica (Prokaryotes > Bacteria > other Gammaproteobacteria > Shewanella)
Projected from a reference pathway through KEGG orthologs, so not all of it need apply to this organism.
Class: Metabolism > Carbohydrate metabolism

Glycogen biosynthesis, glucose-1P => glycogen/starch (module M00854, complete in this genome)
(1) D-Glucose 1-phosphate => UDP-glucose. UTP + D-Glucose 1-phosphate <=> Diphosphate + UDP-glucose (R00289, EC 2.7.7.9). Catalysed by UTP--glucose-1-phosphate uridylyltransferase: Shew_1434, Shew_1418.
(2) UDP-glucose => Amylose. Reaction R00292. No gene is listed for this step.
(3) From the substrate of step 1: D-Glucose 1-phosphate => ADP-glucose. ATP + D-Glucose 1-phosphate <=> Diphosphate + ADP-glucose (R00948, EC 2.7.7.27). Catalysed by glucose-1-phosphate adenylyltransferase: Shew_1171.
(4) ADP-glucose => Amylose. ADP-glucose + Amylose <=> ADP + Amylose (R02421, EC 2.4.1.21). Catalysed by starch synthase: Shew_1172.
(5) Amylose <=> Starch (R02110, EC 2.4.1.18). Catalysed by 1,4-alpha-glucan branching enzyme: Shew_1168.

Glycogen degradation, glycogen => glucose-6P (module M00855, partly present)
(1) Starch => D-Glucose 1-phosphate. Starch + Orthophosphate <=> Amylose + D-Glucose 1-phosphate (R02111, EC 2.4.1.1). Catalysed by glycogen phosphorylase: Shew_1170; 4-alpha-glucanotransferase: Shew_1167.
(2) D-Glucose 1-phosphate <=> D-Glucose 6-phosphate (R08639, EC 5.4.2.2). Catalysed by phosphoglucomutase: Shew_1922.

Further reactions
  Starch => Maltodextrin. Starch + n H2O <=> (n+1) Maltodextrin (R11261, EC 3.2.1.68). Catalysed by isoamylase: Shew_1169.
  D-Glucose 6-phosphate <=> D-Fructose 6-phosphate (R00771, EC 5.3.1.9). Catalysed by glucose-6-phosphate isomerase: Shew_1088.
  alpha,alpha-Trehalose => alpha,alpha'-Trehalose 6-phosphate. alpha,alpha-Trehalose + Protein N(pi)-phospho-L-histidine <=> alpha,alpha'-Trehalose 6-phosphate + Protein histidine (R02780, EC 2.7.1.201). Catalysed by sugar PTS system EIIA component: Shew_1864.
  Starch => D-Glucose. Starch + H2O <=> D-Glucose + Starch (R01790, EC 3.2.1.3). Catalysed by glucoamylase: Shew_1873.
  Maltose => D-Glucose. Maltose + H2O <=> 2 D-Glucose (R00028, EC 3.2.1.20). Catalysed by alpha-glucosidase: Shew_2298, Shew_1876, Shew_1889.
  Maltose => Maltose 6'-phosphate. Protein N(pi)-phospho-L-histidine + Maltose <=> Protein histidine + Maltose 6'-phosphate (R04111, EC 2.7.1.208). Catalysed by sugar PTS system EIIA component: Shew_1864.
  Maltose => D-Glucose + Amylose. Amylose + n D-Glucose <=> n Maltose (R05196, EC 2.4.1.25). Catalysed by 4-alpha-glucanotransferase: Shew_1167.
  Dextrin => D-Glucose. Dextrin + H2O <=> D-Glucose + Dextrin (R01791, EC 3.2.1.3). Catalysed by glucoamylase: Shew_1873.
  Sucrose => D-Glucose + D-Fructose. Sucrose + H2O <=> D-Fructose + D-Glucose (R00801, EC 3.2.1.20). Catalysed by alpha-glucosidase: Shew_2298, Shew_1876, Shew_1889.
  D-Fructose => D-Fructose 6-phosphate. ATP + D-Fructose <=> ADP + D-Fructose 6-phosphate (R00760, EC 2.7.1.4). Catalysed by fructokinase: Shew_1428.

Modules complete in this genome
  Glycogen biosynthesis, glucose-1P => glycogen/starch (M00854)
